Alpha-ribazole biosynthesis in Anaeromicrobium sediminis

Class: Nucleoside biosynthesis. Proteins placed by automatic annotation (unreviewed entries).

Sub-pathway: alpha-ribazole from 5,6-dimethylbenzimidazole
Step 1 of 2: nicotinate-nucleotide--dimethylbenzimidazole phosphoribosyltransferase (EC 2.4.2.21). Genes: cobT (CCE28_09925, A0A267ML45)
  5,6-dimethylbenzimidazole + nicotinate beta-D-ribonucleotide = alpha-ribazole 5'-phosphate + nicotinate + H(+) [RHEA:11196]
